# FGL2
Organism: Equus caballus

Receptors in cell-cell communication lists:
LOC102150150: listed by ConnectomeDB2025; inferred from the human pair; PMID 38902261